ecModel_batch_curated (Yeast-Species-GEMs, ec_Lachancea_thermotolerans_GEM): Reactions with no subsystem (part 6 of 18)
Organism: Lachancea thermotolerans
3355 reactions and 615 genes.

888. CMP nucleosidase (r_1690)
   CMP + H2O => cytosine + ribose-5-phosphate  (cytoplasm)

889. CO2 transport (r_1691)
   CO2 [cytoplasm] => CO2 [endoplasmic reticulum]

890. CO2 transport (r_1694)
   CO2 [nucleus] => CO2 [cytoplasm]

891. CO2 transport (r_1695)
   CO2 [cytoplasm] => CO2 [peroxisome]

892. CO2 transport (r_1696)
   CO2 [cytoplasm] => CO2 [mitochondrion]

893. CO2 transport (r_1697)
   CO2 [cytoplasm] => CO2 [extracellular]

894. coenzyme A transport (r_1698)
   CoA [cytoplasm] => CoA [endoplasmic reticulum]

895. coenzyme A transport (r_1699)
   CoA [cytoplasm] => CoA [nucleus]

896. coenzyme A transport (r_1700)
   CoA [peroxisome] => CoA [cytoplasm]

897. cytidylate kinase (CMP) (r_1703)
   ATP + CMP => ADP + CDP  (cytoplasm)

898. CDP transport (r_1675)
   CDP [cytoplasm] => CDP [nucleus]

899. CDP transport (reversible) (r_1675_REV)
   CDP [nucleus] => CDP [cytoplasm]

900. CDP transport, cytoplasm-ER membrane (r_3539)
   CDP [cytoplasm] => CDP [endoplasmic reticulum membrane]

901. CDP transport, cytoplasm-ER membrane (reversible) (r_3539_REV)
   CDP [endoplasmic reticulum membrane] => CDP [cytoplasm]

902. ATP deamination (r_1722)
   ATP + H+ + H2O => ammonium + ITP  (cytoplasm)

903. ADP deamination (r_1724)
   ADP + H+ + H2O => ammonium + IDP  (cytoplasm)

904. deoxyadenosine transport (r_1728)
   2'-deoxyadenosine [extracellular] => 2'-deoxyadenosine [cytoplasm]

905. deoxycytidine transport (r_1731)
   deoxycytidine [extracellular] => deoxycytidine [cytoplasm]

906. deoxyguanosine transport (r_1732)
   2'-deoxyguanosine [extracellular] => 2'-deoxyguanosine [cytoplasm]

907. deoxyinosine transport (r_1733)
   2'-deoxyinosine [extracellular] => 2'-deoxyinosine [cytoplasm]

908. deoxyuridine transport (r_1735)
   2'-deoxyuridine [extracellular] => 2'-deoxyuridine [cytoplasm]
   Genes: FUI1 [C5DLT8_LACTC]

909. deoxyuridine kinase (ATP:deoxyuridine) (r_1734)
   2'-deoxyuridine + ATP => ADP + dUMP + H+  (cytoplasm)

910. 5'-nucleotidase (dUMP) (r_1618)
   dUMP + H2O => 2'-deoxyuridine + phosphate  (cytoplasm)

911. dUMP transport (r_1752)
   dUMP [cytoplasm] => dUMP [nucleus]

912. dUMP transport (reversible) (r_1752_REV)
   dUMP [nucleus] => dUMP [cytoplasm]

913. dephospho-CoA kinase (r_1736)
   3'-dephospho-CoA + ATP => ADP + CoA + H+  (cytoplasm)

914. dihydroneopterin triphosphate pyrophosphatase (r_1744)
   7,8-dihydroneopterin 3'-triphosphate + H2O => 7,8-dihydroneopterin 3'-phosphate + diphosphate + H+  (cytoplasm)

915. dihydroneopterin monophosphate dephosphorylase (No1) (r_0348No1)
   7,8-dihydroneopterin 3'-phosphate + H2O + 7.2527e-08 prot_C5DL53 => 7,8-dihydroneopterin + phosphate  (cytoplasm)
   Genes: GET3 [GET3_LACTC]

916. dhnpt transport (r_1738)
   7,8-dihydroneopterin [cytoplasm] => 7,8-dihydroneopterin [mitochondrion]

917. dhnpt transport (reversible) (r_1738_REV)
   7,8-dihydroneopterin [mitochondrion] => 7,8-dihydroneopterin [cytoplasm]

918. diphosphate transport (r_1747)
   diphosphate [cytoplasm] => diphosphate [peroxisome]

919. FMN adenylyltransferase (r_1790)
   ATP + FMN + H+ => diphosphate + FAD  (mitochondrion)
   Genes: FAD1 [C5DEE6_LACTC]

920. formate transport (r_1794)
   formate [mitochondrion] => formate [cytoplasm]

921. formate transport (reversible) (r_1795_REV)
   formate [cytoplasm] => formate [extracellular]
   Genes: AQR1 [C5DMJ1_LACTC]

922. formate transport (r_1795)
   formate [extracellular] => formate [cytoplasm]
   Genes: AQR1 [C5DMJ1_LACTC]

923. fructose-1-phosphate kinase (r_1797)
   ATP + D-fructose 1-phosphate => ADP + D-fructose 1,6-bisphosphate + H+  (cytoplasm)

924. GDP transport (r_1801)
   GDP [Golgi] => GDP [cytoplasm]

925. GDP transport (r_1802)
   GDP [cytoplasm] => GDP [nucleus]

926. guanosine transport (r_1823)
   guanosine [extracellular] => guanosine [cytoplasm]

927. guanosine kinase (r_1821)
   ATP + guanosine => ADP + GMP + H+  (cytoplasm)

928. guanosine transport (r_1822)
   guanosine [cytoplasm] => guanosine [mitochondrion]

929. H+ diffusion (r_1824)
   H+ [extracellular] => H+ [cytoplasm]

930. H+ diffusion (r_1825)
   H+ [cytoplasm] => H+ [endoplasmic reticulum]

931. H+ diffusion (r_1826)
   H+ [cytoplasm] => H+ [Golgi]

932. H+ diffusion (r_1827)
   H+ [cytoplasm] => H+ [lipid particle]

933. H+ diffusion (r_1829)
   H+ [cytoplasm] => H+ [nucleus]

934. H+ diffusion (r_1830)
   H+ [cytoplasm] => H+ [peroxisome]

935. H+ diffusion (r_1831)
   H+ [cytoplasm] => H+ [vacuole]

936. hydrogen peroxide transport (r_1839)
   hydrogen peroxide [cytoplasm] => hydrogen peroxide [nucleus]

937. inosine transport (r_1848)
   inosine [extracellular] => inosine [cytoplasm]

938. insosine kinase (r_1850)
   ATP + inosine => ADP + H+ + IMP  (cytoplasm)

939. L-1-pyrroline-3-hydroxy-5-carboxylate spontaneous conversion to L-4-hydroxyglutamate semialdehyde (r_1871)
   1-pyrroline-3-hydroxy-5-carboxylic acid + H+ + H2O => L-4-hydroxyglutamic semialdehyde  (mitochondrion)

940. L-2-amino-3-oxobutanoate decarboxylation (spontaneous) (r_1872)
   H+ + L-2-amino-3-oxobutanoate => aminoacetone + CO2  (cytoplasm)

941. Aminoacetone:oxygen oxidoreductase(deaminating)(flavin-containing) (r_0200)
   aminoacetone + H2O + oxygen => ammonium + hydrogen peroxide + methylglyoxal  (cytoplasm)

942. L-carnitine transport (r_1882)
   (R)-carnitine [mitochondrion] => (R)-carnitine [cytoplasm]
   Genes: CRC1 [C5DMD3_LACTC]

943. L-isoleucine transport (r_1898)
   L-isoleucine [mitochondrion] => L-isoleucine [cytoplasm]

944. L-isoleucine transport (r_1203)
   H+ [vacuole] + L-isoleucine [cytoplasm] => H+ [cytoplasm] + L-isoleucine [vacuole]
   Genes: AVT1 [C5DCH0_LACTC]

945. L-isoleucine transport (reversible) (r_1205_REV)
   H+ [cytoplasm] + L-isoleucine [cytoplasm] => H+ [extracellular] + L-isoleucine [extracellular]
   Genes: BAP2 [YBR068C] or TAT1 [YBR069C] or AGP1 [YCL025C] or BAP3 [YDR046C] or GAP1 [YKR039W]

946. L-isoleucine transport (r_1205)
   H+ [extracellular] + L-isoleucine [extracellular] => H+ [cytoplasm] + L-isoleucine [cytoplasm]
   Genes: BAP2 [YBR068C] or TAT1 [YBR069C] or AGP1 [YCL025C] or BAP3 [YDR046C] or GAP1 [YKR039W]

947. NADPH transport (r_1964)
   NADPH [cytoplasm] => NADPH [endoplasmic reticulum]

948. NH3 transport (r_1965)
   ammonium [cytoplasm] => ammonium [mitochondrion]

949. NMN transport (r_1972)
   NMN [extracellular] => NMN [cytoplasm]

950. NMN transport (r_1970)
   NMN [cytoplasm] => NMN [nucleus]

951. NMN transport (reversible) (r_1970_REV)
   NMN [nucleus] => NMN [cytoplasm]

952. NMN transport (r_1971)
   NMN [cytoplasm] => NMN [peroxisome]

953. NMN transport (reversible) (r_1971_REV)
   NMN [peroxisome] => NMN [cytoplasm]

954. O2 transport (r_1977)
   oxygen [cytoplasm] => oxygen [endoplasmic reticulum]

955. O2 transport (r_1978)
   oxygen [cytoplasm] => oxygen [mitochondrion]

956. O2 transport (r_1979)
   oxygen [extracellular] => oxygen [cytoplasm]

957. O2 transport (r_1980)
   oxygen [cytoplasm] => oxygen [peroxisome]

958. oxidized glutathione uniport (r_1990)
   glutathione disulfide [extracellular] => glutathione disulfide [cytoplasm]
   Genes: OPT1 [C5DGN5_LACTC]

959. phosphate transport (r_2008)
   phosphate [cytoplasm] => phosphate [vacuole]
   Genes: PHO91 [YNR013C]

960. pyrimidine phosphatase (r_2030)
   5-amino-6-(5-phosphoribitylamino)uracil + H2O => 5-amino-6-(D-ribitylamino)uracil + phosphate  (cytoplasm)

961. pyrophosphate transport (r_2032)
   diphosphate [cytoplasm] => diphosphate [mitochondrion]

962. riboflavin transport (r_2040)
   riboflavin [extracellular] => riboflavin [cytoplasm]
   Genes: MCH5 [C5DHH6_LACTC]

963. ribose transporter (r_2041)
   D-ribose [extracellular] => D-ribose [cytoplasm]
   Genes: HXT7 [YDR342C] or HXT4 [YHR092C]

964. thiamin phosphatase (r_2064)
   H2O + TMP => phosphate + thiamine  (cytoplasm)
   Genes: DIA3 [C5DDE6_LACTC]

965. thiamine-phosphate kinase (r_2069)
   ATP + TMP => ADP + TDP  (cytoplasm)

966. thiamine diphosphate transport (r_1269)
   TDP [cytoplasm] => TDP [mitochondrion]
   Genes: TPC1 [C5DLC7_LACTC]

967. water diffusion (r_2095)
   H2O [cytoplasm] => H2O [Golgi]

968. water diffusion (r_2096)
   H2O [cytoplasm] => H2O [mitochondrion]

969. water diffusion (r_2097)
   H2O [cytoplasm] => H2O [nucleus]

970. water diffusion (r_2098)
   H2O [cytoplasm] => H2O [peroxisome]

971. water diffusion (r_2099)
   H2O [cytoplasm] => H2O [vacuole]

972. xanthosine transport (r_2103)
   xanthosine [extracellular] => xanthosine [cytoplasm]

973. coenzyme A: cytoplasm to LP (r_2125)
   CoA [cytoplasm] => CoA [lipid particle]

974. proton leak (r_2129)
   H+ [cytoplasm] => H+ [mitochondrion]

975. H+ transport, cytoplasm-ER membrane (r_3525)
   H+ [cytoplasm] => H+ [endoplasmic reticulum membrane]

976. CO2 transport, cytoplasm-ER membrane (r_3527)
   CO2 [cytoplasm] => CO2 [endoplasmic reticulum membrane]

977. coenzyme A transport, cytoplasm-ER membrane (r_3528)
   CoA [cytoplasm] => CoA [endoplasmic reticulum membrane]

978. NADPH transport, cytoplasm-ER membrane (r_3529)
   NADPH [cytoplasm] => NADPH [endoplasmic reticulum membrane]

979. O2 transport, cytoplasm-ER membrane (r_3531)
   oxygen [cytoplasm] => oxygen [endoplasmic reticulum membrane]

980. NADH transport, cytoplasm-ER membrane (r_3532)
   NADH [cytoplasm] => NADH [endoplasmic reticulum membrane]

981. NAD transport, cytoplasm-ER membrane (r_3533)
   NAD [cytoplasm] => NAD [endoplasmic reticulum membrane]

982. diphosphate transport, cytoplasm-ER membrane (r_3536)
   diphosphate [cytoplasm] => diphosphate [endoplasmic reticulum membrane]

983. phosphate transport, cytoplasm-ER membrane (r_3537)
   phosphate [cytoplasm] => phosphate [endoplasmic reticulum membrane]

984. CMP transport, cytoplasm-ER membrane (r_3540)
   CMP [cytoplasm] => CMP [endoplasmic reticulum membrane]

985. ATP transport, cytoplasm-ER membrane (r_3543)
   ATP [cytoplasm] => ATP [endoplasmic reticulum membrane]

986. AMP transport, cytoplasm-ER membrane (r_3544)
   AMP [cytoplasm] => AMP [endoplasmic reticulum membrane]

987. NADPH transport, cytoplasm-lipid particle (r_3583)
   NADPH [cytoplasm] => NADPH [lipid particle]

988. ATP transport, cytoplasm-lipid particle (r_3585)
   ATP [cytoplasm] => ATP [lipid particle]

989. AMP transport, cytoplasm-lipid particle (r_3586)
   AMP [cytoplasm] => AMP [lipid particle]

990. diphosphate transport, cytoplasm-lipid particle (r_3587)
   diphosphate [cytoplasm] => diphosphate [lipid particle]

991. H2O transport, cytoplasm-lipid particle (r_3596)
   H2O [cytoplasm] => H2O [lipid particle]

992. ATP transport, cytoplasm-cell envelope (r_3601)
   ATP [cytoplasm] => ATP [cell envelope]

993. ADP transport, cytoplasm-cell envelope (r_3602)
   ADP [cytoplasm] => ADP [cell envelope]

994. H+ transport, cytoplasm-cell envelope (r_3603)
   H+ [cytoplasm] => H+ [cell envelope]

995. phosphate transport, cytoplasm-cell envelope (r_3605)
   phosphate [cytoplasm] => phosphate [cell envelope]
   Genes: PHO87 [C5DKD0_LACTC] or PHO90 [YJL198W] or PHO84 [C5DKR5_LACTC]

996. H2O transport, cytoplasm-vacuolar membrane (r_3648)
   H2O [cytoplasm] => H2O [vacuolar membrane]

997. phosphate transport, cytoplasm-vacuolar membrane (r_3649)
   phosphate [cytoplasm] => phosphate [vacuolar membrane]
   Genes: PHO91 [YNR013C]

998. H+ transport, cytoplasm-vacuolar membrane (r_3650)
   H+ [cytoplasm] => H+ [vacuolar membrane]

999. ATP transport, cytoplasm-vacuolar membrane (r_3651)
   ATP [cytoplasm] => ATP [vacuolar membrane]

1000. ADP transport, cytoplasm-vacuolar membrane (r_3652)
   ADP [cytoplasm] => ADP [vacuolar membrane]

1001. carbon dioxide transport, cytoplasm-vacuolar membrane (r_3653)
   CO2 [cytoplasm] => CO2 [vacuolar membrane]

1002. H2O transport, cytoplasm-Golgi membrane (r_3662)
   H2O [cytoplasm] => H2O [Golgi membrane]

1003. phosphate transport, cytoplasm-Golgi membrane (r_3663)
   phosphate [cytoplasm] => phosphate [Golgi membrane]

1004. H+ transport, cytoplasm-Golgi membrane (r_3664)
   H+ [cytoplasm] => H+ [Golgi membrane]

1005. carbon dioxide transport, cytoplasm-Golgi membrane (r_3665)
   CO2 [cytoplasm] => CO2 [Golgi membrane]

1006. ATP transport, cytoplasm-Golgi membrane (r_3666)
   ATP [cytoplasm] => ATP [Golgi membrane]

1007. ADP transport, cytoplasm-Golgi membrane (r_3667)
   ADP [cytoplasm] => ADP [Golgi membrane]

1008. H2O transport, cytoplasm-mitochondrial membrane (r_3668)
   H2O [cytoplasm] => H2O [mitochondrial membrane]

1009. carbon dioxide transport, cytoplasm-mitochondrial membrane (r_3669)
   CO2 [cytoplasm] => CO2 [mitochondrial membrane]

1010. coenzyme A transport, mitochondrial membrane-cytoplasm (r_3680)
   CoA [mitochondrial membrane] => CoA [cytoplasm]
   Genes: LEU5 [C5DGN0_LACTC]

1011. phosphate transport, ER-ER membrane (r_3940)
   phosphate [endoplasmic reticulum] => phosphate [endoplasmic reticulum membrane]

1012. H+ transport, mitochondrion-mitochondrial membrane (r_3957)
   H+ [mitochondrion] => H+ [mitochondrial membrane]

1013. CMP transport, mitochondrion-mitochondrial membrane (r_3959)
   CMP [mitochondrion] => CMP [mitochondrial membrane]
   Genes: RIM2 [C5DII5_LACTC]

1014. phosphate transport, mitochondrion-mitochondrial membrane (r_3961)
   phosphate [mitochondrion] => phosphate [mitochondrial membrane]
   Genes: PIC2 [C5DBN4_LACTC] or MIR1 [C5DC80_LACTC]

1015. diphosphate transport, mitochondrion-mitochondrial membrane (r_3962)
   diphosphate [mitochondrion] => diphosphate [mitochondrial membrane]

1016. non-growth associated maintenance reaction (r_4046)
   ATP + H2O => ADP + H+ + phosphate  (cytoplasm)

1017. phytosphingosine [endoplasmic reticulum] SLIME rxn (r_4076)
   phytosphingosine [endoplasmic reticulum] => 0.317513 long-chain base backbone [endoplasmic reticulum] + 0.284483 C18:0 chain [cytoplasm]

1018. long-chain base transport (r_4055)
   long-chain base backbone [endoplasmic reticulum] => long-chain base backbone [cytoplasm]

1019. phytosphingosine 1-phosphate [endoplasmic reticulum] SLIME rxn (r_4077)
   phytosphingosine 1-phosphate [endoplasmic reticulum] => 0.397493 long-chain base phosphate backbone [endoplasmic reticulum] + 0.284483 C18:0 chain [cytoplasm]

1020. long-chain base phosphate transport (r_4056)
   long-chain base phosphate backbone [endoplasmic reticulum] => long-chain base phosphate backbone [cytoplasm]

1021. sphinganine [endoplasmic reticulum] SLIME rxn (r_4078)
   sphinganine [endoplasmic reticulum] => 0.302521 long-chain base backbone [endoplasmic reticulum] + 0.284483 C18:0 chain [cytoplasm]

1022. sphinganine 1-phosphate [endoplasmic reticulum] SLIME rxn (r_4079)
   sphinganine 1-phosphate [endoplasmic reticulum] => 0.380485 long-chain base phosphate backbone [endoplasmic reticulum] + 0.284483 C18:0 chain [cytoplasm]

1023. phosphatidylglycerol (1-16:0, 2-16:1) [mitochondrial membrane] SLIME rxn (r_4098)
   phosphatidylglycerol (1-16:0, 2-16:1) [mitochondrial membrane] => 0.720965 phosphatidylglycerol backbone [mitochondrial membrane] + 0.256429 C16:0 chain [cytoplasm] + 0.254413 C16:1 chain [cytoplasm]

1024. phosphatidylglycerol transport (r_4060)
   phosphatidylglycerol backbone [mitochondrial membrane] => phosphatidylglycerol backbone [cytoplasm]

1025. phosphatidylglycerol (1-16:1, 2-16:1) [mitochondrial membrane] SLIME rxn (r_4099)
   phosphatidylglycerol (1-16:1, 2-16:1) [mitochondrial membrane] => 0.71895 phosphatidylglycerol backbone [mitochondrial membrane] + 0.508826 C16:1 chain [cytoplasm]

1026. phosphatidylglycerol (1-18:0, 2-16:1) [mitochondrial membrane] SLIME rxn (r_4100)
   phosphatidylglycerol (1-18:0, 2-16:1) [mitochondrial membrane] => 0.749019 phosphatidylglycerol backbone [mitochondrial membrane] + 0.254413 C16:1 chain [cytoplasm] + 0.284483 C18:0 chain [cytoplasm]

1027. phosphatidylglycerol (1-18:1, 2-16:1) [mitochondrial membrane] SLIME rxn (r_4101)
   phosphatidylglycerol (1-18:1, 2-16:1) [mitochondrial membrane] => 0.747003 phosphatidylglycerol backbone [mitochondrial membrane] + 0.254413 C16:1 chain [cytoplasm] + 0.282467 C18:1 chain [cytoplasm]

1028. phosphatidylglycerol (1-16:0, 2-18:1) [mitochondrial membrane] SLIME rxn (r_4102)
   phosphatidylglycerol (1-16:0, 2-18:1) [mitochondrial membrane] => 0.749019 phosphatidylglycerol backbone [mitochondrial membrane] + 0.256429 C16:0 chain [cytoplasm] + 0.282467 C18:1 chain [cytoplasm]

1029. phosphatidylglycerol (1-16:1, 2-18:1) [mitochondrial membrane] SLIME rxn (r_4103)
   phosphatidylglycerol (1-16:1, 2-18:1) [mitochondrial membrane] => 0.747003 phosphatidylglycerol backbone [mitochondrial membrane] + 0.254413 C16:1 chain [cytoplasm] + 0.282467 C18:1 chain [cytoplasm]

1030. cardiolipin (1-16:0, 2-16:1, 3-16:0, 4-16:1) [mitochondrial membrane] SLIME rxn (r_4104)
   cardiolipin (1-16:0, 2-16:1, 3-16:0, 4-16:1) [mitochondrial membrane] => 1.35185 cardiolipin backbone [mitochondrial membrane] + 0.512858 C16:0 chain [cytoplasm] + 0.508826 C16:1 chain [cytoplasm]

1031. cardiolipin transport (r_4061)
   cardiolipin backbone [mitochondrial membrane] => cardiolipin backbone [cytoplasm]

1032. cardiolipin (1-16:0, 2-16:1, 3-16:1, 4-16:1) [mitochondrial membrane] SLIME rxn (r_4105)
   cardiolipin (1-16:0, 2-16:1, 3-16:1, 4-16:1) [mitochondrial membrane] => 1.34782 cardiolipin backbone [mitochondrial membrane] + 0.256429 C16:0 chain [cytoplasm] + 0.763239 C16:1 chain [cytoplasm]

1033. cardiolipin (1-16:0, 2-16:1, 3-18:0, 4-16:1) [mitochondrial membrane] SLIME rxn (r_4106)
   cardiolipin (1-16:0, 2-16:1, 3-18:0, 4-16:1) [mitochondrial membrane] => 1.37991 cardiolipin backbone [mitochondrial membrane] + 0.256429 C16:0 chain [cytoplasm] + 0.508826 C16:1 chain [cytoplasm] + 0.284483 C18:0 chain [cytoplasm]

1034. cardiolipin (1-16:0, 2-16:1, 3-18:1, 4-16:1) [mitochondrial membrane] SLIME rxn (r_4107)
   cardiolipin (1-16:0, 2-16:1, 3-18:1, 4-16:1) [mitochondrial membrane] => 1.37587 cardiolipin backbone [mitochondrial membrane] + 0.256429 C16:0 chain [cytoplasm] + 0.508826 C16:1 chain [cytoplasm] + 0.282467 C18:1 chain [cytoplasm]

1035. cardiolipin (1-16:0, 2-16:1, 3-16:0, 4-18:1) [mitochondrial membrane] SLIME rxn (r_4108)
   cardiolipin (1-16:0, 2-16:1, 3-16:0, 4-18:1) [mitochondrial membrane] => 1.37991 cardiolipin backbone [mitochondrial membrane] + 0.512858 C16:0 chain [cytoplasm] + 0.254413 C16:1 chain [cytoplasm] + 0.282467 C18:1 chain [cytoplasm]

1036. cardiolipin (1-16:0, 2-16:1, 3-16:1, 4-18:1) [mitochondrial membrane] SLIME rxn (r_4109)
   cardiolipin (1-16:0, 2-16:1, 3-16:1, 4-18:1) [mitochondrial membrane] => 1.37587 cardiolipin backbone [mitochondrial membrane] + 0.256429 C16:0 chain [cytoplasm] + 0.508826 C16:1 chain [cytoplasm] + 0.282467 C18:1 chain [cytoplasm]

1037. cardiolipin (1-16:1, 2-16:1, 3-16:0, 4-16:1) [mitochondrial membrane] SLIME rxn (r_4110)
   cardiolipin (1-16:1, 2-16:1, 3-16:0, 4-16:1) [mitochondrial membrane] => 1.34984 cardiolipin backbone [mitochondrial membrane] + 0.256429 C16:0 chain [cytoplasm] + 0.763239 C16:1 chain [cytoplasm]

1038. cardiolipin (1-16:1, 2-16:1, 3-16:1, 4-16:1) [mitochondrial membrane] SLIME rxn (r_4111)
   cardiolipin (1-16:1, 2-16:1, 3-16:1, 4-16:1) [mitochondrial membrane] => 1.3458 cardiolipin backbone [mitochondrial membrane] + 1.01765 C16:1 chain [cytoplasm]

1039. cardiolipin (1-16:1, 2-16:1, 3-18:0, 4-16:1) [mitochondrial membrane] SLIME rxn (r_4112)
   cardiolipin (1-16:1, 2-16:1, 3-18:0, 4-16:1) [mitochondrial membrane] => 1.37789 cardiolipin backbone [mitochondrial membrane] + 0.763239 C16:1 chain [cytoplasm] + 0.284483 C18:0 chain [cytoplasm]

1040. cardiolipin (1-16:1, 2-16:1, 3-18:1, 4-16:1) [mitochondrial membrane] SLIME rxn (r_4113)
   cardiolipin (1-16:1, 2-16:1, 3-18:1, 4-16:1) [mitochondrial membrane] => 1.37386 cardiolipin backbone [mitochondrial membrane] + 0.763239 C16:1 chain [cytoplasm] + 0.282467 C18:1 chain [cytoplasm]

1041. cardiolipin (1-16:1, 2-16:1, 3-16:0, 4-18:1) [mitochondrial membrane] SLIME rxn (r_4114)
   cardiolipin (1-16:1, 2-16:1, 3-16:0, 4-18:1) [mitochondrial membrane] => 1.37789 cardiolipin backbone [mitochondrial membrane] + 0.256429 C16:0 chain [cytoplasm] + 0.508826 C16:1 chain [cytoplasm] + 0.282467 C18:1 chain [cytoplasm]

1042. cardiolipin (1-16:1, 2-16:1, 3-16:1, 4-18:1) [mitochondrial membrane] SLIME rxn (r_4115)
   cardiolipin (1-16:1, 2-16:1, 3-16:1, 4-18:1) [mitochondrial membrane] => 1.37386 cardiolipin backbone [mitochondrial membrane] + 0.763239 C16:1 chain [cytoplasm] + 0.282467 C18:1 chain [cytoplasm]

1043. cardiolipin (1-18:0, 2-16:1, 3-16:0, 4-16:1) [mitochondrial membrane] SLIME rxn (r_4116)
   cardiolipin (1-18:0, 2-16:1, 3-16:0, 4-16:1) [mitochondrial membrane] => 1.37991 cardiolipin backbone [mitochondrial membrane] + 0.256429 C16:0 chain [cytoplasm] + 0.508826 C16:1 chain [cytoplasm] + 0.284483 C18:0 chain [cytoplasm]

1044. cardiolipin (1-18:0, 2-16:1, 3-16:1, 4-16:1) [mitochondrial membrane] SLIME rxn (r_4117)
   cardiolipin (1-18:0, 2-16:1, 3-16:1, 4-16:1) [mitochondrial membrane] => 1.37587 cardiolipin backbone [mitochondrial membrane] + 0.763239 C16:1 chain [cytoplasm] + 0.284483 C18:0 chain [cytoplasm]

1045. cardiolipin (1-18:0, 2-16:1, 3-18:0, 4-16:1) [mitochondrial membrane] SLIME rxn (r_4118)
   cardiolipin (1-18:0, 2-16:1, 3-18:0, 4-16:1) [mitochondrial membrane] => 1.40796 cardiolipin backbone [mitochondrial membrane] + 0.508826 C16:1 chain [cytoplasm] + 0.568965 C18:0 chain [cytoplasm]

1046. cardiolipin (1-18:0, 2-16:1, 3-18:1, 4-16:1) [mitochondrial membrane] SLIME rxn (r_4119)
   cardiolipin (1-18:0, 2-16:1, 3-18:1, 4-16:1) [mitochondrial membrane] => 1.40393 cardiolipin backbone [mitochondrial membrane] + 0.508826 C16:1 chain [cytoplasm] + 0.284483 C18:0 chain [cytoplasm] + 0.282467 C18:1 chain [cytoplasm]

1047. cardiolipin (1-18:0, 2-16:1, 3-16:0, 4-18:1) [mitochondrial membrane] SLIME rxn (r_4120)
   cardiolipin (1-18:0, 2-16:1, 3-16:0, 4-18:1) [mitochondrial membrane] => 1.40796 cardiolipin backbone [mitochondrial membrane] + 0.256429 C16:0 chain [cytoplasm] + 0.254413 C16:1 chain [cytoplasm] + 0.284483 C18:0 chain [cytoplasm] + 0.282467 C18:1 chain [cytoplasm]

1048. cardiolipin (1-18:0, 2-16:1, 3-16:1, 4-18:1) [mitochondrial membrane] SLIME rxn (r_4121)
   cardiolipin (1-18:0, 2-16:1, 3-16:1, 4-18:1) [mitochondrial membrane] => 1.40393 cardiolipin backbone [mitochondrial membrane] + 0.508826 C16:1 chain [cytoplasm] + 0.284483 C18:0 chain [cytoplasm] + 0.282467 C18:1 chain [cytoplasm]

1049. cardiolipin (1-18:1, 2-16:1, 3-16:0, 4-16:1) [mitochondrial membrane] SLIME rxn (r_4122)
   cardiolipin (1-18:1, 2-16:1, 3-16:0, 4-16:1) [mitochondrial membrane] => 1.37789 cardiolipin backbone [mitochondrial membrane] + 0.256429 C16:0 chain [cytoplasm] + 0.508826 C16:1 chain [cytoplasm] + 0.282467 C18:1 chain [cytoplasm]

1050. cardiolipin (1-18:1, 2-16:1, 3-16:1, 4-16:1) [mitochondrial membrane] SLIME rxn (r_4123)
   cardiolipin (1-18:1, 2-16:1, 3-16:1, 4-16:1) [mitochondrial membrane] => 1.37386 cardiolipin backbone [mitochondrial membrane] + 0.763239 C16:1 chain [cytoplasm] + 0.282467 C18:1 chain [cytoplasm]

1051. cardiolipin (1-18:1, 2-16:1, 3-18:0, 4-16:1) [mitochondrial membrane] SLIME rxn (r_4124)
   cardiolipin (1-18:1, 2-16:1, 3-18:0, 4-16:1) [mitochondrial membrane] => 1.40594 cardiolipin backbone [mitochondrial membrane] + 0.508826 C16:1 chain [cytoplasm] + 0.284483 C18:0 chain [cytoplasm] + 0.282467 C18:1 chain [cytoplasm]

1052. cardiolipin (1-18:1, 2-16:1, 3-18:1, 4-16:1) [mitochondrial membrane] SLIME rxn (r_4125)
   cardiolipin (1-18:1, 2-16:1, 3-18:1, 4-16:1) [mitochondrial membrane] => 1.40191 cardiolipin backbone [mitochondrial membrane] + 0.508826 C16:1 chain [cytoplasm] + 0.564934 C18:1 chain [cytoplasm]

1053. cardiolipin (1-18:1, 2-16:1, 3-16:0, 4-18:1) [mitochondrial membrane] SLIME rxn (r_4126)
   cardiolipin (1-18:1, 2-16:1, 3-16:0, 4-18:1) [mitochondrial membrane] => 1.40594 cardiolipin backbone [mitochondrial membrane] + 0.256429 C16:0 chain [cytoplasm] + 0.254413 C16:1 chain [cytoplasm] + 0.564934 C18:1 chain [cytoplasm]

1054. cardiolipin (1-18:1, 2-16:1, 3-16:1, 4-18:1) [mitochondrial membrane] SLIME rxn (r_4127)
   cardiolipin (1-18:1, 2-16:1, 3-16:1, 4-18:1) [mitochondrial membrane] => 1.40191 cardiolipin backbone [mitochondrial membrane] + 0.508826 C16:1 chain [cytoplasm] + 0.564934 C18:1 chain [cytoplasm]

1055. cardiolipin (1-16:0, 2-18:1, 3-16:0, 4-16:1) [mitochondrial membrane] SLIME rxn (r_4128)
   cardiolipin (1-16:0, 2-18:1, 3-16:0, 4-16:1) [mitochondrial membrane] => 1.37991 cardiolipin backbone [mitochondrial membrane] + 0.512858 C16:0 chain [cytoplasm] + 0.254413 C16:1 chain [cytoplasm] + 0.282467 C18:1 chain [cytoplasm]

1056. cardiolipin (1-16:0, 2-18:1, 3-16:1, 4-16:1) [mitochondrial membrane] SLIME rxn (r_4129)
   cardiolipin (1-16:0, 2-18:1, 3-16:1, 4-16:1) [mitochondrial membrane] => 1.37587 cardiolipin backbone [mitochondrial membrane] + 0.256429 C16:0 chain [cytoplasm] + 0.508826 C16:1 chain [cytoplasm] + 0.282467 C18:1 chain [cytoplasm]

1057. cardiolipin (1-16:0, 2-18:1, 3-18:0, 4-16:1) [mitochondrial membrane] SLIME rxn (r_4130)
   cardiolipin (1-16:0, 2-18:1, 3-18:0, 4-16:1) [mitochondrial membrane] => 1.40796 cardiolipin backbone [mitochondrial membrane] + 0.256429 C16:0 chain [cytoplasm] + 0.254413 C16:1 chain [cytoplasm] + 0.284483 C18:0 chain [cytoplasm] + 0.282467 C18:1 chain [cytoplasm]

1058. cardiolipin (1-16:0, 2-18:1, 3-18:1, 4-16:1) [mitochondrial membrane] SLIME rxn (r_4131)
   cardiolipin (1-16:0, 2-18:1, 3-18:1, 4-16:1) [mitochondrial membrane] => 1.40393 cardiolipin backbone [mitochondrial membrane] + 0.256429 C16:0 chain [cytoplasm] + 0.254413 C16:1 chain [cytoplasm] + 0.564934 C18:1 chain [cytoplasm]

1059. cardiolipin (1-16:0, 2-18:1, 3-16:0, 4-18:1) [mitochondrial membrane] SLIME rxn (r_4132)
   cardiolipin (1-16:0, 2-18:1, 3-16:0, 4-18:1) [mitochondrial membrane] => 1.40796 cardiolipin backbone [mitochondrial membrane] + 0.512858 C16:0 chain [cytoplasm] + 0.564934 C18:1 chain [cytoplasm]

1060. cardiolipin (1-16:0, 2-18:1, 3-16:1, 4-18:1) [mitochondrial membrane] SLIME rxn (r_4133)
   cardiolipin (1-16:0, 2-18:1, 3-16:1, 4-18:1) [mitochondrial membrane] => 1.40393 cardiolipin backbone [mitochondrial membrane] + 0.256429 C16:0 chain [cytoplasm] + 0.254413 C16:1 chain [cytoplasm] + 0.564934 C18:1 chain [cytoplasm]

1061. cardiolipin (1-16:1, 2-18:1, 3-16:0, 4-16:1) [mitochondrial membrane] SLIME rxn (r_4134)
   cardiolipin (1-16:1, 2-18:1, 3-16:0, 4-16:1) [mitochondrial membrane] => 1.37789 cardiolipin backbone [mitochondrial membrane] + 0.256429 C16:0 chain [cytoplasm] + 0.508826 C16:1 chain [cytoplasm] + 0.282467 C18:1 chain [cytoplasm]

1062. cardiolipin (1-16:1, 2-18:1, 3-16:1, 4-16:1) [mitochondrial membrane] SLIME rxn (r_4135)
   cardiolipin (1-16:1, 2-18:1, 3-16:1, 4-16:1) [mitochondrial membrane] => 1.37386 cardiolipin backbone [mitochondrial membrane] + 0.763239 C16:1 chain [cytoplasm] + 0.282467 C18:1 chain [cytoplasm]

1063. cardiolipin (1-16:1, 2-18:1, 3-18:0, 4-16:1) [mitochondrial membrane] SLIME rxn (r_4136)
   cardiolipin (1-16:1, 2-18:1, 3-18:0, 4-16:1) [mitochondrial membrane] => 1.40594 cardiolipin backbone [mitochondrial membrane] + 0.508826 C16:1 chain [cytoplasm] + 0.284483 C18:0 chain [cytoplasm] + 0.282467 C18:1 chain [cytoplasm]

1064. cardiolipin (1-16:1, 2-18:1, 3-18:1, 4-16:1) [mitochondrial membrane] SLIME rxn (r_4137)
   cardiolipin (1-16:1, 2-18:1, 3-18:1, 4-16:1) [mitochondrial membrane] => 1.40191 cardiolipin backbone [mitochondrial membrane] + 0.508826 C16:1 chain [cytoplasm] + 0.564934 C18:1 chain [cytoplasm]

1065. cardiolipin (1-16:1, 2-18:1, 3-16:0, 4-18:1) [mitochondrial membrane] SLIME rxn (r_4138)
   cardiolipin (1-16:1, 2-18:1, 3-16:0, 4-18:1) [mitochondrial membrane] => 1.40594 cardiolipin backbone [mitochondrial membrane] + 0.256429 C16:0 chain [cytoplasm] + 0.254413 C16:1 chain [cytoplasm] + 0.564934 C18:1 chain [cytoplasm]

1066. cardiolipin (1-16:1, 2-18:1, 3-16:1, 4-18:1) [mitochondrial membrane] SLIME rxn (r_4139)
   cardiolipin (1-16:1, 2-18:1, 3-16:1, 4-18:1) [mitochondrial membrane] => 1.40191 cardiolipin backbone [mitochondrial membrane] + 0.508826 C16:1 chain [cytoplasm] + 0.564934 C18:1 chain [cytoplasm]

1067. cardiolipin (1-18:1, 2-18:1, 3-16:0, 4-16:1) [mitochondrial membrane] SLIME rxn (r_4140)
   cardiolipin (1-18:1, 2-18:1, 3-16:0, 4-16:1) [mitochondrial membrane] => 1.40594 cardiolipin backbone [mitochondrial membrane] + 0.256429 C16:0 chain [cytoplasm] + 0.254413 C16:1 chain [cytoplasm] + 0.564934 C18:1 chain [cytoplasm]

1068. cardiolipin (1-18:1, 2-18:1, 3-16:1, 4-16:1) [mitochondrial membrane] SLIME rxn (r_4141)
   cardiolipin (1-18:1, 2-18:1, 3-16:1, 4-16:1) [mitochondrial membrane] => 1.40191 cardiolipin backbone [mitochondrial membrane] + 0.508826 C16:1 chain [cytoplasm] + 0.564934 C18:1 chain [cytoplasm]

1069. cardiolipin (1-18:1, 2-18:1, 3-18:0, 4-16:1) [mitochondrial membrane] SLIME rxn (r_4142)
   cardiolipin (1-18:1, 2-18:1, 3-18:0, 4-16:1) [mitochondrial membrane] => 1.434 cardiolipin backbone [mitochondrial membrane] + 0.254413 C16:1 chain [cytoplasm] + 0.284483 C18:0 chain [cytoplasm] + 0.564934 C18:1 chain [cytoplasm]

1070. cardiolipin (1-18:1, 2-18:1, 3-18:1, 4-16:1) [mitochondrial membrane] SLIME rxn (r_4143)
   cardiolipin (1-18:1, 2-18:1, 3-18:1, 4-16:1) [mitochondrial membrane] => 1.42997 cardiolipin backbone [mitochondrial membrane] + 0.254413 C16:1 chain [cytoplasm] + 0.8474 C18:1 chain [cytoplasm]

1071. cardiolipin (1-18:1, 2-18:1, 3-16:0, 4-18:1) [mitochondrial membrane] SLIME rxn (r_4144)
   cardiolipin (1-18:1, 2-18:1, 3-16:0, 4-18:1) [mitochondrial membrane] => 1.434 cardiolipin backbone [mitochondrial membrane] + 0.256429 C16:0 chain [cytoplasm] + 0.8474 C18:1 chain [cytoplasm]

1072. cardiolipin (1-18:1, 2-18:1, 3-16:1, 4-18:1) [mitochondrial membrane] SLIME rxn (r_4145)
   cardiolipin (1-18:1, 2-18:1, 3-16:1, 4-18:1) [mitochondrial membrane] => 1.42997 cardiolipin backbone [mitochondrial membrane] + 0.254413 C16:1 chain [cytoplasm] + 0.8474 C18:1 chain [cytoplasm]

1073. cardiolipin (1-16:0, 2-16:1, 3-18:1, 4-18:1) [mitochondrial membrane] SLIME rxn (r_4146)
   cardiolipin (1-16:0, 2-16:1, 3-18:1, 4-18:1) [mitochondrial membrane] => 1.40393 cardiolipin backbone [mitochondrial membrane] + 0.256429 C16:0 chain [cytoplasm] + 0.254413 C16:1 chain [cytoplasm] + 0.564934 C18:1 chain [cytoplasm]

1074. cardiolipin (1-16:1, 2-16:1, 3-18:1, 4-18:1) [mitochondrial membrane] SLIME rxn (r_4147)
   cardiolipin (1-16:1, 2-16:1, 3-18:1, 4-18:1) [mitochondrial membrane] => 1.40191 cardiolipin backbone [mitochondrial membrane] + 0.508826 C16:1 chain [cytoplasm] + 0.564934 C18:1 chain [cytoplasm]

1075. cardiolipin (1-18:0, 2-16:1, 3-18:1, 4-18:1) [mitochondrial membrane] SLIME rxn (r_4148)
   cardiolipin (1-18:0, 2-16:1, 3-18:1, 4-18:1) [mitochondrial membrane] => 1.43198 cardiolipin backbone [mitochondrial membrane] + 0.254413 C16:1 chain [cytoplasm] + 0.284483 C18:0 chain [cytoplasm] + 0.564934 C18:1 chain [cytoplasm]

1076. cardiolipin (1-18:1, 2-16:1, 3-18:1, 4-18:1) [mitochondrial membrane] SLIME rxn (r_4149)
   cardiolipin (1-18:1, 2-16:1, 3-18:1, 4-18:1) [mitochondrial membrane] => 1.42997 cardiolipin backbone [mitochondrial membrane] + 0.254413 C16:1 chain [cytoplasm] + 0.8474 C18:1 chain [cytoplasm]

1077. cardiolipin (1-16:0, 2-18:1, 3-18:1, 4-18:1) [mitochondrial membrane] SLIME rxn (r_4150)
   cardiolipin (1-16:0, 2-18:1, 3-18:1, 4-18:1) [mitochondrial membrane] => 1.43198 cardiolipin backbone [mitochondrial membrane] + 0.256429 C16:0 chain [cytoplasm] + 0.8474 C18:1 chain [cytoplasm]

1078. cardiolipin (1-16:1, 2-18:1, 3-18:1, 4-18:1) [mitochondrial membrane] SLIME rxn (r_4151)
   cardiolipin (1-16:1, 2-18:1, 3-18:1, 4-18:1) [mitochondrial membrane] => 1.42997 cardiolipin backbone [mitochondrial membrane] + 0.254413 C16:1 chain [cytoplasm] + 0.8474 C18:1 chain [cytoplasm]

1079. ATP:alpha-D-galactose 1-phosphotransferase (r_4222)
   ATP + alpha-D-Galactose => ADP + alpha-D-galactose 1-phosphate + H+  (cytoplasm)
   Genes: GAL3 [YDR009W]

1080. Sodium transport ATPase 5 (EC 3.6.3.7) (r_4224)
   ATP [cytoplasm] + H2O [cytoplasm] + sodium [cytoplasm] => ADP [cytoplasm] + H+ [cytoplasm] + phosphate [cytoplasm] + sodium [extracellular]
   Genes: ENA5 [YDR038C] or ENA2 [YDR039C] or ENA1 [C5DKW3_LACTC]

1081. 2-O-(6-phospho-alpha-D-mannosyl)-D-glycerate 6-phosphomannohydrolase (r_4245), EC 3.2.1.24
   H2O + 2-O-(6-phospho-alpha-D-mannosyl)-D-glycerate => D-mannose 6-phosphate + D-Glycerate  (vacuole)
   Genes: AMS1 [C5DMR3_LACTC]

1082. D-mannose 6-phosphate transport (reversible) (r_4620_REV)
   D-mannose 6-phosphate [vacuole] => D-mannose 6-phosphate [cytoplasm]

1083. D-mannose 6-phosphate transport (r_4620)
   D-mannose 6-phosphate [cytoplasm] => D-mannose 6-phosphate [vacuole]

1084. Mannose 6-phosphate transport via diffusion (extracellular to periplasm) (reversible) (r_4456_REV)
   D-mannose 6-phosphate [cytoplasm] => D-mannose 6-phosphate [extracellular]

1085. Mannose 6-phosphate transport via diffusion (extracellular to periplasm) (r_4456)
   D-mannose 6-phosphate [extracellular] => D-mannose 6-phosphate [cytoplasm]

1086. Alpha-mannosidase (EC 3.2.1.24) (Alpha-D-mannoside mannohydrolase) (r_4246)
   H2O + alpha-D-mannoside => alpha-D-mannopyranose + non glycosylated sugar acceptor  (vacuole)
   Genes: AMS1 [C5DMR3_LACTC]

1087. nitric oxide, NADPH2:oxygen oxidoreductase (r_4254), EC 1.14.12.17
   NADH + 2 oxygen + 2 nitric oxide => H+ + NAD + 2 nitrate  (cytoplasm)
   Genes: YHB1 [C5DJ02_LACTC]

1088. Flavohemoprotein (EC 1.14.12.17) (Flavohemoglobin) (Hemoglobin-like protein) (Nitric oxide dioxygenase) (NO oxygenase) (NOD) (r_4255)
   NADPH + 2 oxygen + 2 nitric oxide => H+ + NADP(+) + 2 nitrate  (cytoplasm)
   Genes: YHB1 [C5DJ02_LACTC]

1089. Putative lipoate-protein ligase A (EC 6.3.1.20) (Altered inheritance rate of mitochondria protein 22) (r_4256)
   ATP + H+ + (R)-Lipoate => diphosphate + Lipoyl-AMP  (cytoplasm)
   Genes: AIM22 [C5E388_LACTC]

1090. [lipoyl-carrier protein]-L-lysine:lipoate ligase (AMP-forming) (r_4258), EC 6.3.1.20
   ATP + (R)-Lipoate + Apoprotein => AMP + diphosphate + Protein N6-(lipoyl)lysine  (cytoplasm)
   Genes: AIM22 [C5E388_LACTC]

1091. Putative esterase YMR210W (EC 3.1.1.-) (r_4309)
   H2O + 1-oleoyl-sn-glycerol => glycerol + H+ + oleate  (cytoplasm)
   Genes: MGL2 [C5DF11_LACTC]

1092. glycerol transport via channel (r_1172)
   glycerol [cytoplasm] => glycerol [extracellular]
   Genes: AQY3 [YFL054C] or FPS1 [C5DHN0_LACTC]

1093. glycerol transport (r_1171)
   glycerol [extracellular] + H+ [extracellular] => glycerol [cytoplasm] + H+ [cytoplasm]
   Genes: STL1 [C5DCN4_LACTC] or GUP1 [YGL084C] or GUP2 [C5E2G3_LACTC]

1094. glycerol transport, lipid particle-cytoplasm (reversible) (r_3597_REV)
   glycerol [cytoplasm] => glycerol [lipid particle]

1095. glycerol transport, lipid particle-cytoplasm (r_3597)
   glycerol [lipid particle] => glycerol [cytoplasm]

1096. oleate [cytoplasm] SLIME rxn (r_3978)
   oleate => 0.281459 fatty acid backbone + 0.282467 C18:1 chain  (cytoplasm)

1097. lipid backbone pseudoreaction (r_4063)
   0.0069103 1-phosphatidyl-1D-myo-inositol backbone + 0.0265829 ergosterol + 0.0068058 ergosterol ester backbone + 0.0014801 fatty acid backbone + 0.0059508 phosphatidyl-L-serine backbone + 0.025783 phosphatidylcholine backbone + 0.0069293 phosphatidylethanolamine backbone + 0.0068571 triglyceride backbone => lipid backbone  (cytoplasm)

1098. octadecenoate (n-C18:1) transport, cytoplasm-peroxisome (r_2231)
   oleate [cytoplasm] => oleate [peroxisome]
   Genes: PXA2 [C5DFI0_LACTC] and PXA1 [C5DEZ0_LACTC]

1099. octadecenoate (n-C18:1) transport, cytoplasm-peroxisome (reversible) (r_2231_REV)
   oleate [peroxisome] => oleate [cytoplasm]
   Genes: PXA2 [C5DFI0_LACTC] and PXA1 [C5DEZ0_LACTC]

1100. oleate transport, cytoplasm-ER membrane (r_3513)
   oleate [cytoplasm] => oleate [endoplasmic reticulum membrane]

1101. oleate transport, cytoplasm-ER membrane (reversible) (r_3513_REV)
   oleate [endoplasmic reticulum membrane] => oleate [cytoplasm]

1102. octadecenoate (n-C18:1) transport, cytoplasm-lipid particle (r_3574)
   oleate [cytoplasm] => oleate [lipid particle]

1103. octadecenoate (n-C18:1) transport, cytoplasm-lipid particle (reversible) (r_3574_REV)
   oleate [lipid particle] => oleate [cytoplasm]